Secondary metabolism

Organism: Rosa chinensis
Source: Plant Reactome R-RCH-2744344; GO: secondary metabolite biosynthetic process (GO:0044550)

Inferred computationally, by protein orthology, from the curated rice pathway; names of forms and residue numbers follow that pathway's proteins.

Part of: Metabolism and regulation
Contains the pathways:
- 13-LOX and 13-HPL pathway
- Anthocyanin biosynthesis (delphinidin 3-O-glucoside)
- Anthocyanin biosynthesis (pelargonidin 3-O-glucoside, cyanidin 3-O-glucoside)
- Carotenoid biosynthesis
- Coumarin biosynthesis (via 2-coumarate)
- Divinyl ether biosynthesis II (13-LOX)
- Ent-kaurene biosynthesis
- Flavonoid biosynthesis
- Galactosylcyclitol biosynthesis
- Geranylgeranyldiphosphate biosynthesis II (plastidic)
- Hydroxycinnamic acid serotonin amides biosynthesis
- Kievitone biosynthesis
- Lactucaxanthin biosynthesis
- Leucodelphinidin biosynthesis
- Leucopelargonidin and leucocyanidin biosynthesis
- Linear furanocoumarin biosynthesis
- Lycopene catabolism
- Maackiain biosynthesis
- Medicarpin biosynthesis
- Mevalonate pathway
- Momilactone biosynthesis
- Monoterpene biosynthesis
- Myo-inositol biosynthesis
- Oleoresin monoterpene volatiles biosynthesis
- Oleoresin sesquiterpene volatiles biosynthesis
- Oryzalexin A-F biosynthesis
- Oryzalexin S biosynthesis
- Oryzalide A biosynthesis
- Phaseic acid biosynthesis
- Phenylpropanoid biosynthesis, initial reactions
- Phenylpropanoid biosynthesis
- Phytic acid biosynthesis
- Phytocassane biosynthesis
- Phytyl-PP biosynthesis
- Polyisoprenoid biosynthesis
- Salicylate biosynthesis
- Secologanin and strictosidine biosynthesis
- Sterol biosynthesis
- Suberin biosynthesis
- Tricin biosynthesis
- UDP-N-acetylgalactosamine biosynthesis
- Wighteone and luteone biosynthesis

Members (sub-pathways included) (127): LOC112163908, LOC112163912, LOC112164573, LOC112164584, LOC112164587, LOC112164598, LOC112164667, LOC112165922, LOC112167301, LOC112167446, LOC112167842, LOC112167843, LOC112168165, LOC112168244, LOC112168748, LOC112168752, LOC112168914, LOC112168942, LOC112169264, LOC112169394, LOC112169601, LOC112169908, LOC112169992, LOC112170031, LOC112170480, LOC112170950, LOC112171731, LOC112172085, LOC112172112, LOC112172220, LOC112172637, LOC112172659, LOC112172788, LOC112172949, LOC112173098, LOC112173409, LOC112173412, LOC112174381, LOC112175375, LOC112176036, LOC112176612, LOC112176680, LOC112176681, LOC112176682, LOC112177047, LOC112178305, LOC112178545, LOC112178629, LOC112178838, LOC112179310, LOC112179338, LOC112179434, LOC112179713, LOC112180001, LOC112180053, LOC112180384, LOC112181755, LOC112181939, LOC112182362, LOC112182368, LOC112183662, LOC112185523, LOC112186341, LOC112186516, LOC112186620, LOC112187271, LOC112187284, LOC112187366, LOC112187370, LOC112187551, LOC112187592, LOC112187760, LOC112187919, LOC112187978, LOC112188461, LOC112188695, LOC112188822, LOC112189083, LOC112189280, LOC112189564, LOC112189885, LOC112190111, LOC112190127, LOC112190236, LOC112190361, LOC112190371, LOC112191404, LOC112191508, LOC112191559, LOC112191575, LOC112191749, LOC112191949, LOC112192306, LOC112192472, LOC112192586, LOC112192939, LOC112193051, LOC112193846, LOC112195389, LOC112196080, LOC112197500, LOC112197549, LOC112197820, LOC112197988, LOC112198039, LOC112198510, LOC112202350, LOC112202839, LOC112203105, LOC112203586, RchiOBHm_Chr2g0117441, RchiOBHm_Chr2g0132571, RchiOBHm_Chr3g0482141, RchiOBHm_Chr3g0492521, RchiOBHm_Chr3g0492531, RchiOBHm_Chr5g0008481, RchiOBHm_Chr5g0023441, RchiOBHm_Chr5g0023641, RchiOBHm_Chr5g0044921, RchiOBHm_Chr5g0047151, RchiOBHm_Chr6g0281411, RchiOBHm_Chr6g0281421, RchiOBHm_Chr6g0285041, RchiOBHm_Chr6g0285051, RchiOBHm_Chr6g0301301, RchiOBHm_Chr7g0203901, RchiOBHm_Chr7g0216871